# Integrated stress response (ISR) signaling pathway - Verticillium alfalfae
KEGG pathway val04156
Organism: Verticillium alfalfae (Eukaryotes > Fungi > Ascomycetes > Sordariomycetes)
Genes are placed on KEGG's reference pathway by orthology. The organism may not use every step.
Class: Cellular Processes > Cell growth and death

[Genes]
* VDBG_07946: hsp70-like protein [K09490; EC 5.6.1.10]
* VDBG_00202: serine/threonine-protein kinase gcn2 [K16196; EC 2.7.11.1]
* VDBG_03997: autophagy protein [K08341]
* VDBG_09407: heat shock protein [K04079]
* VDBG_02017: hypothetical protein [K22758]
* VDBG_00542: mitochondrial metalloendopeptidase OMA1 [K23010; EC 3.4.24.-]
* VDBG_00543: methyltransferase [K23010; EC 3.4.24.-]
* VDBG_01622: eukaryotic translation initiation factor 2 subunit alpha [K03237]
* VDBG_00319: eukaryotic translation initiation factor 2 subunit beta [K03238]
* VDBG_04914: eukaryotic translation initiation factor 2 subunit gamma [K03242]
* VDBG_08264: hypothetical protein [K03239]
* VDBG_00600: translation initiation factor eIF-2B subunit beta [K03754]
* VDBG_05787: hypothetical protein [K03241]
* VDBG_07547: translation initiation factor eIF-2B subunit delta [K03680]
* VDBG_03344: translation initiation factor eIF-2B subunit epsilon [K03240]
* VDBG_07352: serine/threonine-protein phosphatase PP-Z [K06269; EC 3.1.3.16]
* VDBG_08759: serine/threonine-protein phosphatase PP1 [K06269; EC 3.1.3.16]
* VDBG_00829: heat shock protein SSC1 [K04043]
* VDBG_05208: heat shock protein [K04077; EC 5.6.1.7]
* VDBG_09650: phosphatidylinositol 3-kinase tor2 [K07203; EC 2.7.11.1]
* VDBG_01748: WD repeat-containing protein mip1 [K07204]
* VDBG_00674: WD repeat-containing protein pop3 [K08266]
* VDBG_04702: hypothetical protein [K11137]
* VDBG_07018: hypothetical protein [K20403]
* VDBG_06091: hypothetical protein [K07232; EC 4.3.2.7]
